Organism: Magnolia biondii
Source: MapMan bin assignment (PLAZA 5.0)

Genes assigned to this bin (5):
MBI02_g19249_MAGBIO MBI05_g07860_MAGBIO MBI14_g23534_MAGBIO MBI16_g23777_MAGBIO MBI19_g25360_MAGBIO

MapMan bin: Lipid metabolism > lipid degradation > triacylglycerol lipase activities > monoacylglycerol lipase
Identifier: 5.7.1.1
Parent bin: Lipid metabolism > lipid degradation > triacylglycerol lipase activities
